Fatty acid biosynthesis in Aliiroseovarius sediminilitoris

Class: Lipid metabolism. Proteins placed by automatic annotation (unreviewed entries).

Member: enoyl-[acyl-carrier-protein] reductase (NADH) (EC 1.3.1.9). Genes: SAMN05444851_0790 (A0A1I0NF87), SAMN05444851_1628 (A0A1I0PHA0), SAMN05444851_1734 (A0A1I0PLQ2)
  a 2,3-saturated acyl-[ACP] + NAD(+) = a (2E)-enoyl-[ACP] + NADH + H(+) [RHEA:10240]
Member: beta-ketoacyl-[acyl-carrier-protein] synthase III (EC 2.3.1.180). Genes: fabH (SAMN05444851_2219, A0A1I0Q4T4)
  malonyl-[ACP] + acetyl-CoA + H(+) = 3-oxobutanoyl-[ACP] + CO2 + CoA [RHEA:12080]
Member: 3-hydroxyacyl-[acyl-carrier-protein] dehydratase (EC 4.2.1.59). Genes: SAMN05444851_0792 (A0A1I0NFL5)
  a (3R)-hydroxyacyl-[ACP] = a (2E)-enoyl-[ACP] + H2O [RHEA:13097]
Member: 3-oxoacyl-[acyl-carrier-protein] reductase (EC 1.1.1.100). Genes: SAMN05444851_2136 (A0A1I0Q216)
  a (3R)-hydroxyacyl-[ACP] + NADP(+) = a 3-oxoacyl-[ACP] + NADPH + H(+) [RHEA:17397]
Member: beta-ketoacyl-[acyl-carrier-protein] synthase I (EC 2.3.1.41); beta-ketoacyl-[acyl-carrier-protein] synthase II (EC 2.3.1.179). Genes: SAMN05444851_2133 (A0A1I0Q1X6)
  a fatty acyl-[ACP] + malonyl-[ACP] + H(+) = a 3-oxoacyl-[ACP] + holo-[ACP] + CO2 [RHEA:22836]
  (9Z)-hexadecenoyl-[ACP] + malonyl-[ACP] + H(+) = 3-oxo-(11Z)-octadecenoyl-[ACP] + holo-[ACP] + CO2 [RHEA:55040]
Other members. Genes: acpP (SAMN05444851_2135, A0A1I0Q1H2), SAMN05444851_2544 (A0A1I0QHQ6)
